Organism: Trifolium pratense
Source: MapMan bin assignment (PLAZA 5.0)

Genes assigned to this bin (1):
- TPR.G31176

MapMan bin: RNA biosynthesis > RNA polymerase II-dependent transcription > transcription elongation > SPT4-SPT5 transcription elongation complex > component SPT4
Identifier: 15.3.5.3.1
Parent bin: RNA biosynthesis > RNA polymerase II-dependent transcription > transcription elongation > SPT4-SPT5 transcription elongation complex
